GMP biosynthesis in Yeosuana aromativorans

Class: Purine metabolism. Proteins placed by automatic annotation (unreviewed entries).

Sub-pathway: GMP from XMP (L-Gln route)
Step 1 of 1: GMP synthase (glutamine-hydrolyzing) (EC 6.3.5.2). Genes: guaA (GCM10007962_19010, A0A8J3FIE3)
  XMP + L-glutamine + ATP + H2O = GMP + L-glutamate + AMP + diphosphate + 2 H(+) [RHEA:11680]
